Pathway: Caprolactam degradation - Vibrio cyclitrophicus
KEGG pathway vcc00930
Organism: Vibrio cyclitrophicus (Prokaryotes > Bacteria > other Gammaproteobacteria > Vibrio)
Genes are placed on KEGG's reference pathway by orthology. The organism may not use every step.
Class: Metabolism > Xenobiotics biodegradation and metabolism

Reactions
- 5-Carboxy-2-pentenoyl-CoA => (3S)-3-Hydroxyadipyl-CoA. 5-Carboxy-2-pentenoyl-CoA + H2O <=> (3S)-3-Hydroxyadipyl-CoA (R06942, EC 4.2.1.17). Catalysed by 3-hydroxyacyl-CoA dehydrogenase / enoyl-CoA hydratase / 3-hydroxybutyryl-CoA epimerase: fadJ (FAZ90_10685); 3-hydroxyacyl-CoA dehydrogenase / enoyl-CoA hydratase / 3-hydroxybutyryl-CoA epimerase / enoyl-CoA isomerase: fadB (FAZ90_00085).
- (3S)-3-Hydroxyadipyl-CoA => 3-Oxoadipyl-CoA. (3S)-3-Hydroxyadipyl-CoA + NAD+ <=> 3-Oxoadipyl-CoA + NADH + H+ (R06941, EC 1.1.1.35). Catalysed by 3-hydroxyacyl-CoA dehydrogenase / enoyl-CoA hydratase / 3-hydroxybutyryl-CoA epimerase: fadJ; 3-hydroxyacyl-CoA dehydrogenase / enoyl-CoA hydratase / 3-hydroxybutyryl-CoA epimerase / enoyl-CoA isomerase: fadB.
